EMBL GEMs Mycobacterium kubicae CIP 106428: Membrane bioenergetics
Organism: Mycobacterium kubicae CIP 106428
3 reactions and 3 genes.
The model file names no subsystems; reactions are grouped by the subsystem or pathway that their identifiers have in BiGG, VMH, KEGG or MetaCyc, so a group may be only a fragment of its pathway.

1. FMN reductase  NADPH dependent
   FMN + H+ + NADPH => NADP+ + Flavin mononucleotide reduced  (cytosol)

2. Menauinol oxidase  72 protons
   4 H+ [cytosol] + 0.5 O2 [cytosol] + Menaquinol 7 [cytosol] => H2O [cytosol] + 4 H+ [extracellular space] + Menaquinone 7 [cytosol]

3. NADH dehydrogenase  Menaquinone 7  no proton
   H+ + NADH + Menaquinone 7 => NAD+ + Menaquinol 7  (cytosol)
   Genes: WP_068023669.1 or WP_085074308.1 or WP_085075129.1